RNA polymerase in Pseudorhodobacter turbinis S12M18

Genome GCF_005234135.1 (Alphaproteobacteria); 7 of 16 orthologous groups present.

- RpoA, DNA-directed RNA polymerase, alpha subunit/40 kD subunit (COG0202): EOK75_RS05415 (WP_137192949.1, 338 aa)
- RpoB, DNA-directed RNA polymerase, beta subunit/140 kD subunit (COG0085): EOK75_RS05570 (WP_137192973.1, 1377 aa)
- RpoC, DNA-directed RNA polymerase, beta' subunit/160 kD subunit (COG0086): EOK75_RS05565 (WP_137192972.1, 1404 aa)
- RpoD, DNA-directed RNA polymerase, sigma subunit (sigma70/sigma32) (COG0568): EOK75_RS04645 (WP_137192816.1, 298 aa), EOK75_RS12950 (WP_137194504.1, 291 aa), EOK75_RS14695 (WP_137194844.1, 662 aa)
- RpoE, DNA-directed RNA polymerase specialized sigma subunit, sigma24 family (COG1595): EOK75_RS10430 (WP_205965449.1, 181 aa), EOK75_RS11840 (WP_137194144.1, 199 aa), EOK75_RS15675 (WP_137195005.1, 186 aa), EOK75_RS15685 (WP_137195007.1, 267 aa), EOK75_RS19310 (WP_168199307.1, 199 aa)
- RpoN, DNA-directed RNA polymerase specialized sigma subunit, sigma54 homolog (COG1508): EOK75_RS17325 (WP_137195269.1, 426 aa)
- RpoZ, DNA-directed RNA polymerase, subunit K/omega (COG1758): EOK75_RS15260 (WP_137194935.1, 117 aa)
Not found in this genome: RpoE (COG3343), RpoEps (COG5503), RpoF (COG1460), FliA (COG1191), RPB5 (COG2012), RPB7 (COG1095), RPB9 (COG1594), RPB11 (COG1761), RPC10 (COG1996)
